Pathway: Two-component system - Paenibacillus lentus
KEGG pathway plen02020
Organism: Paenibacillus lentus (Prokaryotes > Bacteria > Bacilli > Paenibacillus)
Derived from the reference map by orthology, which does not show that the pathway is active here.
Class: Environmental Information Processing > Signal transduction

Interactions and regulation (reference wiring, genes placed by orthology):
- Orthophosphate is linked to EIM92_19525 [phoR] (relation type not given).
- EIM92_19525 [phoR] activates EIM92_06105 [phoB1]/EIM92_19520 [phoB1]/EIM92_18870 [phoB1] by phosphorylation.
- EIM92_06105 [phoB1]/EIM92_19520 [phoB1]/EIM92_18870 [phoB1] induces expression of EIM92_20865 [ALP].
- Nitrate/Nitrite is linked to EIM92_14860 [narQ] (relation type not given).
- EIM92_06540 [degS] activates EIM92_06545 [degU] by phosphorylation.
- Potassium cation activates EIM92_09790 [kdpD].
- Bacitracin/Ramoplanin A2/Vancomycin is linked to EIM92_08480 [liaS]/EIM92_20095 [liaS] (relation type not given).
- EIM92_08480 [liaS]/EIM92_20095 [liaS] activates EIM92_08485 [liaR]/EIM92_20090 [liaR] by phosphorylation.
- EIM92_08485 [liaR]/EIM92_20090 [liaR] induces expression of EIM92_01675 [liaH], EIM92_08480 [liaS]/EIM92_20095 [liaS] and EIM92_08485 [liaR]/EIM92_20090 [liaR].
- EIM92_08950 [desK]/EIM92_21845 [desK] activates EIM92_08955 [desR]/EIM92_21840 [desR] by phosphorylation.
- Oxygen is linked to EIM92_14050 [resE] (relation type not given).
- EIM92_14050 [resE] activates EIM92_14045 [resD] by phosphorylation.
- EIM92_14045 [resD] induces expression of EIM92_08740 [COX15].
- walK activates EIM92_04900 [vicR] by phosphorylation.
- Oxygen is linked to EIM92_09430 [nreB] (relation type not given).
- EIM92_09430 [nreB] activates EIM92_09435 [nreC] by phosphorylation.
- EIM92_09435 [nreC] induces expression of EIM92_09425 [nreA], EIM92_09430 [nreB], EIM92_09435 [nreC], EIM92_09405 [narG], narH, narJ and narI.
- Bacitracin is linked to EIM92_05375 [bceS] (relation type not given).
- EIM92_05375 [bceS] activates EIM92_05380 [bceR] by phosphorylation.
- EIM92_05380 [bceR] induces expression of EIM92_05370 [bceA] and EIM92_05365 [bceB].
- EIM92_14505 [yxdK] activates EIM92_14500 [yxdJ] by phosphorylation.
- EIM92_14500 [yxdJ] induces expression of EIM92_14510 [yxdL] and EIM92_14515 [yxdM].
- The complex of EIM92_17735 [cheA] + EIM92_04400 [mcp] group (EIM92_04400 [mcp], EIM92_09470 [mcp], EIM92_18265 [mcp], EIM92_05310 [mcp], EIM92_01700 [mcp], EIM92_06110 [mcp], EIM92_10795 [mcp], EIM92_19515 [mcp], EIM92_06725 [mcp], EIM92_11170 [mcp], EIM92_19705 [mcp], EIM92_02975 [mcp], EIM92_20430 [mcp], EIM92_20580 [mcp], EIM92_01470 [mcp]) + EIM92_17730 [cheW] activates EIM92_17795 [cheY] and EIM92_17740 [cheB]/EIM92_18635 [cheB] by phosphorylation.
- EIM92_17740 [cheB]/EIM92_18635 [cheB] inhibits EIM92_04400 [mcp] group by demethylation.
- EIM92_14250 [cheR]/EIM92_18640 [cheR]/EIM92_08145 [cheR] activates EIM92_04400 [mcp] group by methylation.
- EIM92_19805 [vanRC] induces expression of EIM92_11790 [vanX], EIM92_06130 [vanY] and EIM92_09550 [vanW].
- EIM92_00310 [nisK] activates EIM92_00305 [nisR] by phosphorylation.
- EIM92_00305 [nisR] induces expression of EIM92_00310 [nisK] and EIM92_00305 [nisR].
- EIM92_09260 [kinB] activates EIM92_04060 [spo0F] by phosphorylation.
- EIM92_04060 [spo0F] activates EIM92_10280 [spo0B] by phosphorylation.
- EIM92_10280 [spo0B] activates spo0A by phosphorylation.
- EIM92_04205 [kinE] activates EIM92_04060 [spo0F] and spo0A by phosphorylation.
- (S)-Malate is linked to dcuS (relation type not given).
- dcuS activates EIM92_12200 [malR].
- EIM92_05765 [yesM] group (EIM92_05765 [yesM], EIM92_11090 [yesM], EIM92_02590 [yesM], EIM92_02655 [yesM], EIM92_06740 [yesM], EIM92_11240 [yesM], EIM92_11290 [yesM], EIM92_09590 [yesM], EIM92_02695 [yesM], EIM92_02845 [yesM], EIM92_01930 [yesM], EIM92_11655 [yesM], EIM92_11765 [yesM], EIM92_10665 [yesM], EIM92_09100 [yesM], EIM92_09180 [yesM], EIM92_05420 [yesM], EIM92_05455 [yesM], EIM92_22095 [yesM], EIM92_02985 [yesM], EIM92_03055 [yesM], EIM92_11920 [yesM], EIM92_03290 [yesM], EIM92_07655 [yesM], EIM92_07775 [yesM], EIM92_07820 [yesM], EIM92_21310 [yesM], EIM92_13455 [yesM], EIM92_23410 [yesM], EIM92_11030 [yesM], EIM92_21540 [yesM]) activates EIM92_05770 [yesN] group (EIM92_05770 [yesN], EIM92_11035 [yesN], EIM92_11095 [yesN], EIM92_15365 [yesN], EIM92_21545 [yesN], EIM92_02585 [yesN], EIM92_02650 [yesN], EIM92_06750 [yesN], EIM92_11245 [yesN], EIM92_11295 [yesN], EIM92_09585 [yesN], EIM92_23400 [yesN], EIM92_02690 [yesN], EIM92_01935 [yesN], EIM92_11650 [yesN], EIM92_11745 [yesN], EIM92_10670 [yesN], EIM92_09095 [yesN], EIM92_09185 [yesN], EIM92_13425 [yesN], EIM92_05415 [yesN], EIM92_05450 [yesN], EIM92_05460 [yesN], EIM92_22090 [yesN], EIM92_02990 [yesN], EIM92_03060 [yesN], EIM92_11925 [yesN], EIM92_03295 [yesN], EIM92_07660 [yesN], EIM92_07780 [yesN], EIM92_07825 [yesN], EIM92_21315 [yesN], EIM92_02840 [yesN]) by phosphorylation.
- EIM92_06570 [flgM] inhibits EIM92_17710 [fliA].

Genes:
- EIM92_19525: HAMP domain-containing histidine kinase [K07636; EC 2.7.13.3]
- EIM92_06105: DNA-binding response regulator [K07658]
- EIM92_19520: DNA-binding response regulator [K07658]
- EIM92_18870: DNA-binding response regulator [K07658]
- EIM92_20865: alkaline phosphatase [K01077; EC 3.1.3.1]
- EIM92_19465: phosphate ABC transporter substrate-binding protein [K02040]
- EIM92_04930: PDZ domain-containing protein [K04771; EC 3.4.21.107]
- EIM92_20085: trypsin-like serine protease [K04771; EC 3.4.21.107]
- EIM92_16280: serine protease [K04771; EC 3.4.21.107]
- EIM92_06605: flagellin [K02406]
- EIM92_17710: FliA/WhiG family RNA polymerase sigma factor [K02405]
- motA (EIM92_04190): flagellar motor protein MotA [K02556]
- EIM92_06805: flagellar motor protein [K02556]
- EIM92_09790: histidine kinase [K07646; EC 2.7.13.3]
- EIM92_14050: HAMP domain-containing protein [K07651; EC 2.7.13.3]
- EIM92_14045: DNA-binding response regulator [K07775]
- EIM92_08740: heme A synthase [K02259; EC 1.17.99.9]
- walK (EIM92_04905): cell wall metabolism sensor histidine kinase WalK [K07652; EC 2.7.13.3]
- EIM92_04900: DNA-binding response regulator [K07668]
- EIM92_20080: DNA-binding response regulator [K07669]
- dnaA (EIM92_04675): chromosomal replication initiator protein DnaA [K02313]
- EIM92_05375: sensor histidine kinase [K11629; EC 2.7.13.3]
- EIM92_05380: DNA-binding response regulator [K11630]
- EIM92_05370: ABC transporter ATP-binding protein [K11631]
- EIM92_05365: ABC transporter permease [K11632]
- EIM92_14505: sensor histidine kinase [K11633; EC 2.7.13.3]
- EIM92_14500: DNA-binding response regulator [K11634]
- EIM92_14510: ABC transporter ATP-binding protein [K11635]
- EIM92_14515: ABC transporter permease [K11636]
- EIM92_19805: DNA-binding response regulator [K18349]
- EIM92_11790: peptidase M15 [K08641; EC 3.4.13.22]
- EIM92_06130: D-alanyl-D-alanine carboxypeptidase family protein [K07260; EC 3.4.17.14]
- EIM92_09550: vancomycin resistance protein [K18346]
- EIM92_00310: sensor histidine kinase [K20487; EC 2.7.13.3]
- EIM92_00305: DNA-binding response regulator [K20488]
- EIM92_09260: sensor histidine kinase [K07697; EC 2.7.13.3]
- EIM92_04205: PAS domain S-box protein [K13533; EC 2.7.13.3]
- EIM92_04060: response regulator [K02490]
- EIM92_10280: hypothetical protein [K06375; EC 2.7.-.-]
- spo0A (EIM92_13685): sporulation transcription factor Spo0A [K07699]
- dcuS (EIM92_12195): two-component system sensor histidine kinase DcuS [K11614; EC 2.7.13.3]
- EIM92_12200: response regulator [K11615]
- EIM92_14925: accessory regulator AgrB [K07813]
- EIM92_14860: sensor histidine kinase [K07674; EC 2.7.13.3]
- EIM92_09405: nitrate reductase subunit alpha [K00370; EC 1.7.5.1, 1.7.99.-]
- narH (EIM92_09410): nitrate reductase subunit beta [K00371; EC 1.7.5.1, 1.7.99.-]
- narI (EIM92_09420): respiratory nitrate reductase subunit gamma [K00374; EC 1.7.5.1, 1.7.99.-]
- narJ (EIM92_09415): nitrate reductase molybdenum cofactor assembly chaperone [K00373]
- csrA (EIM92_06600): carbon storage regulator [K03563]
- EIM92_06540: histidine kinase [K07777; EC 2.7.13.3]
- EIM92_06545: DNA-binding response regulator [K07692]
- EIM92_08950: sensor histidine kinase [K07778; EC 2.7.13.3]
- EIM92_21845: sensor histidine kinase [K07778; EC 2.7.13.3]
- EIM92_08955: DNA-binding response regulator [K07693]
- EIM92_21840: DNA-binding response regulator [K07693]
- EIM92_08480: sensor histidine kinase [K11617; EC 2.7.13.3]
- EIM92_20095: sensor histidine kinase [K11617; EC 2.7.13.3]
- EIM92_08485: DNA-binding response regulator [K11618]
- EIM92_20090: DNA-binding response regulator [K11618]
- EIM92_01675: PspA/IM30 family protein [K11620]
- EIM92_08475: hypothetical protein [K11622]
- EIM92_20100: hypothetical protein [K11622]
- EIM92_09430: PAS domain-containing protein [K07683; EC 2.7.13.3]
- EIM92_09435: DNA-binding response regulator [K07696]
- EIM92_09425: GAF domain-containing protein [K10851]
- EIM92_15495: pilus assembly protein CpaF [K02283; EC 7.4.2.8]
- EIM92_22675: CpaF family protein [K02283; EC 7.4.2.8]
- EIM92_20830: CpaF family protein [K02283; EC 7.4.2.8]
- EIM92_20825: pilus assembly protein TadB [K12510]
- EIM92_20820: type II secretion protein F [K12511]
- glnA (EIM92_15350): type I glutamate--ammonia ligase [K01915; EC 6.3.1.2]
- EIM92_15890: thiolase family protein [K00626; EC 2.3.1.9]
- EIM92_14250: protein-glutamate O-methyltransferase CheR [K00575; EC 2.1.1.80]
- EIM92_18640: protein-glutamate O-methyltransferase CheR [K00575; EC 2.1.1.80]
- EIM92_08145: protein-glutamate O-methyltransferase CheR [K00575; EC 2.1.1.80]
- EIM92_04400: methyl-accepting chemotaxis protein [K03406]
- EIM92_09470: methyl-accepting chemotaxis protein [K03406]
- EIM92_18265: methyl-accepting chemotaxis protein [K03406]
- EIM92_05310: HAMP domain-containing protein [K03406]
- EIM92_01700: methyl-accepting chemotaxis protein [K03406]
- EIM92_06110: methyl-accepting chemotaxis protein [K03406]
- EIM92_10795: methyl-accepting chemotaxis protein [K03406]
- EIM92_19515: chemotaxis protein [K03406]
- EIM92_06725: methyl-accepting chemotaxis protein [K03406]
- EIM92_11170: methyl-accepting chemotaxis protein [K03406]
- EIM92_19705: methyl-accepting chemotaxis protein [K03406]
- EIM92_02975: methyl-accepting chemotaxis protein [K03406]
- EIM92_20430: methyl-accepting chemotaxis protein [K03406]
- EIM92_20580: methyl-accepting chemotaxis protein [K03406]
- EIM92_01470: methyl-accepting chemotaxis protein [K03406]
- EIM92_17730: chemotaxis protein CheW [K03408]
- EIM92_17735: chemotaxis protein CheA [K03407; EC 2.7.13.3]
- EIM92_17795: response regulator [K03413]
- EIM92_17740: chemotaxis response regulator protein-glutamate methylesterase [K03412; EC 3.1.1.61, 3.5.1.44]
- EIM92_18635: chemotaxis response regulator protein-glutamate methylesterase [K03412; EC 3.1.1.61, 3.5.1.44]
- EIM92_05500: Crp/Fnr family transcriptional regulator [K10914]
- EIM92_13330: Crp/Fnr family transcriptional regulator [K10914]
- EIM92_05765: sensor histidine kinase [K07718; EC 2.7.13.3]
- EIM92_11090: sensor histidine kinase [K07718; EC 2.7.13.3]
- EIM92_02590: sensor histidine kinase [K07718; EC 2.7.13.3]
- EIM92_02655: sensor histidine kinase [K07718; EC 2.7.13.3]
- EIM92_06740: sensor histidine kinase [K07718; EC 2.7.13.3]
- EIM92_11240: sensor histidine kinase [K07718; EC 2.7.13.3]
- EIM92_11290: sensor histidine kinase [K07718; EC 2.7.13.3]
- EIM92_09590: sensor histidine kinase [K07718; EC 2.7.13.3]
- EIM92_02695: HAMP domain-containing protein [K07718; EC 2.7.13.3]
- EIM92_02845: sensor histidine kinase [K07718; EC 2.7.13.3]
- EIM92_01930: sensor histidine kinase [K07718; EC 2.7.13.3]
- EIM92_11655: sensor histidine kinase [K07718; EC 2.7.13.3]
- EIM92_11765: sensor histidine kinase [K07718; EC 2.7.13.3]
- EIM92_10665: sensor histidine kinase [K07718; EC 2.7.13.3]
- EIM92_09100: HAMP domain-containing protein [K07718; EC 2.7.13.3]
- EIM92_09180: sensor histidine kinase [K07718; EC 2.7.13.3]
- EIM92_05420: sensor histidine kinase [K07718; EC 2.7.13.3]
- EIM92_05455: HAMP domain-containing protein [K07718; EC 2.7.13.3]
- EIM92_22095: sensor histidine kinase [K07718; EC 2.7.13.3]
- EIM92_02985: HAMP domain-containing protein [K07718; EC 2.7.13.3]
- EIM92_03055: HAMP domain-containing protein [K07718; EC 2.7.13.3]
- EIM92_11920: sensor histidine kinase [K07718; EC 2.7.13.3]
- EIM92_03290: HAMP domain-containing protein [K07718; EC 2.7.13.3]
- EIM92_07655: HAMP domain-containing protein [K07718; EC 2.7.13.3]
- EIM92_07775: sensor histidine kinase [K07718; EC 2.7.13.3]
- EIM92_07820: sensor histidine kinase [K07718; EC 2.7.13.3]
- EIM92_21310: sensor histidine kinase [K07718; EC 2.7.13.3]
- EIM92_13455: sensor histidine kinase [K07718; EC 2.7.13.3]
- EIM92_23410: sensor histidine kinase [K07718; EC 2.7.13.3]
- EIM92_11030: sensor histidine kinase [K07718; EC 2.7.13.3]
- EIM92_21540: sensor histidine kinase [K07718; EC 2.7.13.3]
- EIM92_05770: response regulator [K07720]
- EIM92_11035: response regulator [K07720]
- EIM92_11095: DNA-binding response regulator [K07720]
- EIM92_15365: helix-turn-helix domain-containing protein [K07720]
- EIM92_21545: DNA-binding response regulator [K07720]
- EIM92_02585: DNA-binding response regulator [K07720]
- EIM92_02650: response regulator [K07720]
- EIM92_06750: DNA-binding response regulator [K07720]
- EIM92_11245: response regulator [K07720]
- EIM92_11295: response regulator [K07720]
- EIM92_09585: response regulator [K07720]
- EIM92_23400: DNA-binding response regulator [K07720]
- EIM92_02690: response regulator [K07720]
- EIM92_01935: response regulator [K07720]
- EIM92_11650: response regulator [K07720]
- EIM92_11745: DNA-binding response regulator [K07720]
- EIM92_10670: response regulator [K07720]
- EIM92_09095: response regulator [K07720]
- EIM92_09185: response regulator [K07720]
- EIM92_13425: DNA-binding response regulator [K07720]
- EIM92_05415: DNA-binding response regulator [K07720]
- EIM92_05450: response regulator [K07720]
- EIM92_05460: response regulator [K07720]
- EIM92_22090: response regulator [K07720]
- EIM92_02990: response regulator [K07720]
- EIM92_03060: response regulator [K07720]
- EIM92_11925: response regulator [K07720]
- EIM92_03295: response regulator [K07720]
- EIM92_07660: response regulator [K07720]
- EIM92_07780: response regulator [K07720]
- EIM92_07825: response regulator [K07720]
- EIM92_21315: response regulator [K07720]
- EIM92_02840: response regulator [K07720]
- EIM92_05925: cytochrome ubiquinol oxidase subunit I [K00425; EC 7.1.1.7]
- EIM92_08055: cytochrome ubiquinol oxidase subunit I [K00425; EC 7.1.1.7]
- cydB (EIM92_05930): cytochrome d ubiquinol oxidase subunit II [K00426; EC 7.1.1.7]
- EIM92_08060: cytochrome d ubiquinol oxidase subunit II [K00426; EC 7.1.1.7]
- EIM92_19375: low molecular weight phosphotyrosine protein phosphatase [K25307; EC 3.1.3.48]
- EIM92_21075: UDP-N-acetylglucosamine 2-epimerase (non-hydrolyzing) [K01791; EC 5.1.3.14]
- EIM92_06325: UDP-N-acetylglucosamine 2-epimerase (non-hydrolyzing) [K01791; EC 5.1.3.14]
- EIM92_21350: pectin methylesterase [K01051; EC 3.1.1.11]
- EIM92_05290: glycoside hydrolase [K01179; EC 3.2.1.4]
- EIM92_01030: cellulase [K01179; EC 3.2.1.4]
- EIM92_17105: endoglucanase [K01179; EC 3.2.1.4]
- EIM92_10155: cellobiohydrolase [K19668; EC 3.2.1.91]
- EIM92_08150: hybrid sensor histidine kinase/response regulator [K20974; EC 2.7.13.3]
- EIM92_06570: flagellar biosynthesis anti-sigma factor FlgM [K02398]
